Glycerophospholipid metabolism in Paeniclostridium sordellii CBA7122 (part 2 of 2)
Subsystem of AGORA2 Paeniclostridium sordellii CBA7122, a genome-scale metabolic model of Paeniclostridium sordellii CBA7122, version 2.01. It holds 151 reactions and 21 genes.
Reactions are grouped by the subsystem they have in other AGORA2 strains.

75. anteisoheptadecanoyl-phosphatidylserine decarboxylase, EC 4.1.1.65
   H+ + Phosphatidylserine (14-methyl-hexadecanoyl, anteiso-C17) => CO2 + Phosphatidylethanolamine (14-methyl-hexadecanoyl, anteiso-C17)  (cytoplasm)
   MetaNetX MNXR28690

76. isotetradecanoyl-glycerol-3-phosphate O-acyltransferase, EC 2.3.1.15
   Glycerol 3-phosphate + H+ + fa1coa,Iso-C14:0 CoA Isotetradecanoyl-CoA => 1-isotetradecanoyl-sn-glycerol 3-phosphate (12-methyl-tridecanoyl, iso-C14) + CoA  (cytoplasm)
   Genes: Paeniclostridium_sordellii_CBA7122__.RAST.CDS.2886 and Paeniclostridium_sordellii_CBA7122__.RAST.CDS.2833
   MetaNetX MNXR28664

77. isotetradecanoyl-1-acylglycerol-3-phosphate O-acyltransferase, EC 2.3.1.51
   1-isotetradecanoyl-sn-glycerol 3-phosphate (12-methyl-tridecanoyl, iso-C14) + fa1coa,Iso-C14:0 CoA Isotetradecanoyl-CoA => CoA + H+ + 1,2-diisotetradecanoyl-sn-glycerol 3-phosphate (12-methyl-tridecanoyl, iso-C14)  (cytoplasm)
   Genes: Paeniclostridium_sordellii_CBA7122__.RAST.CDS.1856 or Paeniclostridium_sordellii_CBA7122__.RAST.CDS.1822
   MetaNetX MNXR28673

78. isotetradecanoyl-phosphatidate cytidylyltransferase, EC 2.7.7.41
   CTP + H+ + 1,2-diisotetradecanoyl-sn-glycerol 3-phosphate (12-methyl-tridecanoyl, iso-C14) => CDP-1,2-diisotetradecanoylglycerol (12-methyl-tridecanoyl, iso-C14) + Diphosphate  (cytoplasm)
   Genes: Paeniclostridium_sordellii_CBA7122__.RAST.CDS.2516
   MetaNetX MNXR80503

79. isotetradecanoyl-CDPdiacylglycerolsn-glycerol-3-phosphate 3-phosphatidyltransferase, EC 2.7.8.5
   CDP-1,2-diisotetradecanoylglycerol (12-methyl-tridecanoyl, iso-C14) + Glycerol 3-phosphate => CMP + H+ + Phosphatidylglycerophosphate (12-methyltridecanoyl, iso-C14)  (cytoplasm)
   Genes: Paeniclostridium_sordellii_CBA7122__.RAST.CDS.2529 or Paeniclostridium_sordellii_CBA7122__.RAST.CDS.779
   MetaNetX MNXR28718

80. isopentadecanoyl-glycerol-3-phosphate O-acyltransferase, EC 2.3.1.15
   Glycerol 3-phosphate + H+ + fa3coa,Iso-C15:0 CoA Isopentadecanoyl-CoA => 1-isopentadecanoyl-sn-glycerol 3-phosphate (13-methyl-tetradecanoyl, iso-C15) + CoA  (cytoplasm)
   Genes: Paeniclostridium_sordellii_CBA7122__.RAST.CDS.2833 and Paeniclostridium_sordellii_CBA7122__.RAST.CDS.2886
   MetaNetX MNXR28665

81. isopentadecanoyl-1-acylglycerol-3-phosphate O-acyltransferase, EC 2.3.1.51
   1-isopentadecanoyl-sn-glycerol 3-phosphate (13-methyl-tetradecanoyl, iso-C15) + fa3coa,Iso-C15:0 CoA Isopentadecanoyl-CoA => CoA + H+ + 1,2-diisopentadecanoyl-sn-glycerol 3-phosphate (13-methyl-tetradecanoyl, iso-C15)  (cytoplasm)
   Genes: Paeniclostridium_sordellii_CBA7122__.RAST.CDS.1822 or Paeniclostridium_sordellii_CBA7122__.RAST.CDS.1856
   MetaNetX MNXR28674

82. isopentadecanoyl-phosphatidate cytidylyltransferase, EC 2.7.7.41
   CTP + H+ + 1,2-diisopentadecanoyl-sn-glycerol 3-phosphate (13-methyl-tetradecanoyl, iso-C15) => CDP-1,2-diisopentadecanoylglycerol (13-methyl-tetradecanoyl, iso-C15) + Diphosphate  (cytoplasm)
   Genes: Paeniclostridium_sordellii_CBA7122__.RAST.CDS.2516
   MetaNetX MNXR80504

83. isopentadecanoyl-CDPdiacylglycerolsn-glycerol-3-phosphate 3-phosphatidyltransferase, EC 2.7.8.5
   CDP-1,2-diisopentadecanoylglycerol (13-methyl-tetradecanoyl, iso-C15) + Glycerol 3-phosphate => CMP + H+ + Phosphatidylglycerophosphate (13-methyltetradecanoyl, iso-C15)  (cytoplasm)
   Genes: Paeniclostridium_sordellii_CBA7122__.RAST.CDS.779 or Paeniclostridium_sordellii_CBA7122__.RAST.CDS.2529
   MetaNetX MNXR28719

84. isohexadecanoyl-glycerol-3-phosphate O-acyltransferase, EC 2.3.1.15
   Glycerol 3-phosphate + H+ + fa6coa,Iso-C16:0 CoA Isohexadecanoyl-CoA => 1-isohexadecanoyl-sn-glycerol 3-phosphate (14-methyl-pentadecanoyl, iso-C16) + CoA  (cytoplasm)
   Genes: Paeniclostridium_sordellii_CBA7122__.RAST.CDS.2886 and Paeniclostridium_sordellii_CBA7122__.RAST.CDS.2833
   MetaNetX MNXR28667

85. isohexadecanoyl-1-acylglycerol-3-phosphate O-acyltransferase, EC 2.3.1.51
   1-isohexadecanoyl-sn-glycerol 3-phosphate (14-methyl-pentadecanoyl, iso-C16) + fa6coa,Iso-C16:0 CoA Isohexadecanoyl-CoA => CoA + H+ + 1,2-diisohexadecanoyl-sn-glycerol 3-phosphate (14-methyl-pentadecanoyl, iso-C16)  (cytoplasm)
   Genes: Paeniclostridium_sordellii_CBA7122__.RAST.CDS.1856 or Paeniclostridium_sordellii_CBA7122__.RAST.CDS.1822
   MetaNetX MNXR28676

86. isohexadecanoyl-phosphatidate cytidylyltransferase, EC 2.7.7.41
   CTP + H+ + 1,2-diisohexadecanoyl-sn-glycerol 3-phosphate (14-methyl-pentadecanoyl, iso-C16) => CDP-1,2-diisohexadecanoylglycerol (14-methyl-pentadecanoyl, iso-C16) + Diphosphate  (cytoplasm)
   Genes: Paeniclostridium_sordellii_CBA7122__.RAST.CDS.2516
   MetaNetX MNXR80506

87. isohexadecanoyl-CDPdiacylglycerolsn-glycerol-3-phosphate 3-phosphatidyltransferase, EC 2.7.8.5
   CDP-1,2-diisohexadecanoylglycerol (14-methyl-pentadecanoyl, iso-C16) + Glycerol 3-phosphate => CMP + H+ + Phosphatidylglycerophosphate (14-methylpentadecanoyl, iso-C16)  (cytoplasm)
   Genes: Paeniclostridium_sordellii_CBA7122__.RAST.CDS.779 or Paeniclostridium_sordellii_CBA7122__.RAST.CDS.2529
   MetaNetX MNXR28721

88. isoheptadecanoyl-glycerol-3-phosphate O-acyltransferase, EC 2.3.1.15
   Glycerol 3-phosphate + fa11coa, Iso-C17:0 CoA Isoheptadecanoyl-CoA => 1-isoheptadecanoyl-sn-glycerol 3-phosphate (15-methyl-hexadecanoyl, iso-C17) + CoA  (cytoplasm)
   Genes: Paeniclostridium_sordellii_CBA7122__.RAST.CDS.2886 and Paeniclostridium_sordellii_CBA7122__.RAST.CDS.2833
   MetaNetX MNXR28662

89. isoheptadecanoyl-1-acylglycerol-3-phosphate O-acyltransferase, EC 2.3.1.51
   1-isoheptadecanoyl-sn-glycerol 3-phosphate (15-methyl-hexadecanoyl, iso-C17) + fa11coa, Iso-C17:0 CoA Isoheptadecanoyl-CoA => CoA + 1,2-diisoheptadecanoyl-sn-glycerol 3-phosphate (15-methyl-hexadecanoyl, iso-C17)  (cytoplasm)
   Genes: Paeniclostridium_sordellii_CBA7122__.RAST.CDS.1822 or Paeniclostridium_sordellii_CBA7122__.RAST.CDS.1856
   MetaNetX MNXR28672

90. isoheptadecanoyl-phosphatidate cytidylyltransferase, EC 2.7.7.41
   CTP + H+ + 1,2-diisoheptadecanoyl-sn-glycerol 3-phosphate (15-methyl-hexadecanoyl, iso-C17) => CDP-1,2-diisoheptadecanoylglycerol (15-methyl-hexadecanoyl, iso-C17) + Diphosphate  (cytoplasm)
   Genes: Paeniclostridium_sordellii_CBA7122__.RAST.CDS.2516
   MetaNetX MNXR80501

91. isoheptadecanoyl-CDPdiacylglycerolsn-glycerol-3-phosphate 3-phosphatidyltransferase, EC 2.7.8.5
   CDP-1,2-diisoheptadecanoylglycerol (15-methyl-hexadecanoyl, iso-C17) + Glycerol 3-phosphate => CMP + H+ + Phosphatidylglycerophosphate (15-methyl-hexadecanoyl, iso-C17)  (cytoplasm)
   Genes: Paeniclostridium_sordellii_CBA7122__.RAST.CDS.2529 or Paeniclostridium_sordellii_CBA7122__.RAST.CDS.779
   MetaNetX MNXR28716

92. isoheptadecanoyl-Phosphatidylglycerophosphate phosphohydrolase, EC 3.1.3.27
   H2O + Phosphatidylglycerophosphate (15-methyl-hexadecanoyl, iso-C17) => Phosphatidylglycerol (15-methyl-hexadecanoyl, iso-C17) + phosphate  (cytoplasm)
   MetaNetX MNXR28722

93. isoheptadecanoyl-CDPdiacylglycerol-serine O-phosphatidyltransferase, EC 2.7.8.8
   CDP-1,2-diisoheptadecanoylglycerol (15-methyl-hexadecanoyl, iso-C17) + L-serine => CMP + H+ + Phosphatidylserine (15-methyl-hexadecanoyl, iso-C17)  (cytoplasm)
   MetaNetX MNXR28683

94. isoheptadecanoyl-phosphatidylserine decarboxylase, EC 4.1.1.65
   H+ + Phosphatidylserine (15-methyl-hexadecanoyl, iso-C17) => CO2 + Phosphatidylethanolamine (15-methyl-hexadecanoyl, iso-C17)  (cytoplasm)
   MetaNetX MNXR28689

95. glycerol-3-phosphate cytidylyltransferase, EC 2.7.7.39
   CTP + Glycerol 3-phosphate + H+ => CDPglycerol + Diphosphate  (cytoplasm)
   MetaNetX MNXR99874

96. glycerol-3-phosphate dehydrogenase (NADP), EC 1.1.1.94
   Glycerol 3-phosphate + NADP+ => Dihydroxyacetone phosphate + H+ + NADPH  (cytoplasm)
   Genes: Paeniclostridium_sordellii_CBA7122__.RAST.CDS.755 or Paeniclostridium_sordellii_CBA7122__.RAST.CDS.2885
   Rhea 11099; KEGG R00844; MetaNetX MNXR99877

97. Phosphatidylserine syntase (n-C18:0), EC 2.7.8.8
   CDP-1,2-dioctadecanoylglycerol + L-serine => CMP + H+ + phosphatidylserine (dioctadecanoyl, n-C18:0)  (cytoplasm)
   MetaNetX MNXR69817

98. Phosphatidylserine decarboxylase (n-C18:0), EC 4.1.1.65
   H+ + phosphatidylserine (dioctadecanoyl, n-C18:0) => CO2 + phosphatidylethanolamine (dioctadecanoyl, n-C18:0)  (cytoplasm)
   MetaNetX MNXR69806

99. apolipoprotein N acyl transferase, EC 2.3.1.-
   Acetyl-CoA + H2O + 2,3,4,5-Tetrahydrodipicolinate <=> N Acetyl L 2 amino 6 oxopimelate + CoA  (cytoplasm)
   Genes: Paeniclostridium_sordellii_CBA7122__.RAST.CDS.912
   MetaNetX MNXR7835

100. 6-carboxyhexanoate-CoA ligase, EC 6.2.1.14
   ATP + CoA + Pimelate => AMP + Pimeloyl-CoA + Diphosphate  (cytoplasm)
   Genes: Paeniclostridium_sordellii_CBA7122__.RAST.CDS.2381
   MetaNetX MNXR1141

101. diacylglycerol kinase (n-C12:0), EC 2.7.1.107
   1,2-Diacyl-sn-glycerol (didodecanoyl, n-C12:0) + ATP => ADP + H+ + 1,2-didodecanoyl-sn-glycerol 3-phosphate  (cytoplasm)
   Genes: Paeniclostridium_sordellii_CBA7122__.RAST.CDS.637
   MetaNetX MNXR94179

102. diacylglycerol kinase (n-C14:0), EC 2.7.1.107
   1,2-Diacyl-sn-glycerol (ditetradecanoyl, n-C14:0) + ATP => ADP + H+ + 1,2-ditetradecanoyl-sn-glycerol 3-phosphate  (cytoplasm)
   Genes: Paeniclostridium_sordellii_CBA7122__.RAST.CDS.637
   MetaNetX MNXR94180

103. diacylglycerol kinase (n-C14:1), EC 2.7.1.107
   1,2-Diacyl-sn-glycerol (ditetradec-7-enoyl, n-C14:1) + ATP => ADP + H+ + 1,2-ditetradec-7-enoyl-sn-glycerol 3-phosphate  (cytoplasm)
   Genes: Paeniclostridium_sordellii_CBA7122__.RAST.CDS.637
   MetaNetX MNXR94181

104. diacylglycerol kinase (n-C16:0), EC 2.7.1.107
   1,2-Diacyl-sn-glycerol (dihexadecanoyl, n-C16:0) + ATP => ADP + H+ + 1,2-dihexadecanoyl-sn-glycerol 3-phosphate  (cytoplasm)
   Genes: Paeniclostridium_sordellii_CBA7122__.RAST.CDS.637
   MetaNetX MNXR82117

105. diacylglycerol kinase (n-C16:1), EC 2.7.1.107
   1,2-Diacyl-sn-glycerol (dihexadec-9-enoyl, n-C16:1) + ATP => ADP + H+ + 1,2-dihexadec-9-enoyl-sn-glycerol 3-phosphate  (cytoplasm)
   Genes: Paeniclostridium_sordellii_CBA7122__.RAST.CDS.637
   MetaNetX MNXR94182

106. diacylglycerol kinase (n-C18:0), EC 2.7.1.107
   1,2-Diacyl-sn-glycerol (dioctadecanoyl, n-C18:0) + ATP => ADP + H+ + 1,2-dioctadecanoyl-sn-glycerol 3-phosphate  (cytoplasm)
   Genes: Paeniclostridium_sordellii_CBA7122__.RAST.CDS.637
   MetaNetX MNXR94183

107. diacylglycerol kinase (n-C18:1), EC 2.7.1.107
   1,2-Diacyl-sn-glycerol (dioctadec-11-enoyl, n-C18:1) + ATP => ADP + H+ + 1,2-dioctadec-11-enoyl-sn-glycerol 3-phosphate  (cytoplasm)
   Genes: Paeniclostridium_sordellii_CBA7122__.RAST.CDS.637
   MetaNetX MNXR94184

108. Glycerophosphodiester Phosphodiesterase (Glycerophosphocholine), EC 3.1.4.2, 3.1.4.46
   sn-Glycero-3-phosphocholine + H2O => Choline + Glycerol 3-phosphate + H+  (cytoplasm)
   Genes: Paeniclostridium_sordellii_CBA7122__.RAST.CDS.1140
   Rhea 16064; KEGG R01030; MetaNetX MNXR100410

109. anteisoheptadecanoyl-Diacylglycerol kinase, EC 2.7.1.107
   1,2-Dianteisoheptadecanoyl-sn-glycerol + ATP => ADP + H+ + 1,2-dianteisoheptadecanoyl-sn-glycerol 3-phosphate (14-methyl-hexadecanoyl, anteiso-C17)  (cytoplasm)
   Genes: Paeniclostridium_sordellii_CBA7122__.RAST.CDS.637
   MetaNetX MNXR28711

110. anteisopentadecanoyl-Diacylglycerol kinase, EC 2.7.1.107
   1,2-Dianteisopentadecanoyl-sn-glycerol + ATP => ADP + H+ + 1,2-dianteisopentadecanoyl-sn-glycerol 3-phosphate (12-methyl-tetradecanoyl, anteiso-C15)  (cytoplasm)
   Genes: Paeniclostridium_sordellii_CBA7122__.RAST.CDS.637
   MetaNetX MNXR28714

111. isoheptadecanoyl-Diacylglycerol kinase, EC 2.7.1.107
   1,2-Diisoheptadecanoyl-sn-glycerol + ATP => ADP + H+ + 1,2-diisoheptadecanoyl-sn-glycerol 3-phosphate (15-methyl-hexadecanoyl, iso-C17)  (cytoplasm)
   Genes: Paeniclostridium_sordellii_CBA7122__.RAST.CDS.637
   MetaNetX MNXR28710

112. isohexadecanoyl-Diacylglycerol kinase, EC 2.7.1.107
   1,2-Diisohexadecanoyl-sn-glycerol + ATP => ADP + H+ + 1,2-diisohexadecanoyl-sn-glycerol 3-phosphate (14-methyl-pentadecanoyl, iso-C16)  (cytoplasm)
   Genes: Paeniclostridium_sordellii_CBA7122__.RAST.CDS.637
   MetaNetX MNXR28715

113. isopentadecanoyl-Diacylglycerol kinase, EC 2.7.1.107
   1,2-Diisopentadecanoyl-sn-glycerol + ATP => ADP + H+ + 1,2-diisopentadecanoyl-sn-glycerol 3-phosphate (13-methyl-tetradecanoyl, iso-C15)  (cytoplasm)
   Genes: Paeniclostridium_sordellii_CBA7122__.RAST.CDS.637
   MetaNetX MNXR28713

114. isotetradecanoyl-Diacylglycerol kinase, EC 2.7.1.107
   1,2-Diisotetradecanoyl-sn-glycerol + ATP => ADP + H+ + 1,2-diisotetradecanoyl-sn-glycerol 3-phosphate (12-methyl-tridecanoyl, iso-C14)  (cytoplasm)
   Genes: Paeniclostridium_sordellii_CBA7122__.RAST.CDS.637
   MetaNetX MNXR28712

115. Lysophospholipase L1 (2-acylglycerophosphoethanolamine, n-C12:0), EC 3.1.1.5
   1-Acyl-sn-glycero-3-phosphoethanolamine (n-C12:0) + H2O => laurate + sn-Glycero-3-phosphoethanolamine + H+  (cytoplasm)
   Genes: Paeniclostridium_sordellii_CBA7122__.RAST.CDS.2111
   MetaNetX MNXR94194

116. Glycerophosphodiester phosphodiesterase (Glycerophosphoethanolamine), EC 3.1.4.46
   sn-Glycero-3-phosphoethanolamine + H2O => Ethanolamine + Glycerol 3-phosphate + H+  (cytoplasm)
   Genes: Paeniclostridium_sordellii_CBA7122__.RAST.CDS.1140
   MetaNetX MNXR2803

117. Lysophospholipase L1 (2-acylglycerophosphoethanolamine, n-C14:0), EC 3.1.1.5
   1-Acyl-sn-glycero-3-phosphoethanolamine (n-C14:0) + H2O => sn-Glycero-3-phosphoethanolamine + H+ + tetradecanoate (n-C14:0)  (cytoplasm)
   Genes: Paeniclostridium_sordellii_CBA7122__.RAST.CDS.2111
   MetaNetX MNXR3277

118. Lysophospholipase L1 (2-acylglycerophosphoethanolamine, n-C14:1), EC 3.1.1.5
   1-Acyl-sn-glycero-3-phosphoethanolamine (n-C14:1) + H2O => sn-Glycero-3-phosphoethanolamine + H+ + tetradecenoate (n-C14:1)  (cytoplasm)
   Genes: Paeniclostridium_sordellii_CBA7122__.RAST.CDS.2111
   MetaNetX MNXR94195

119. Lysophospholipase L1 (2-acylglycerophosphoethanolamine, n-C16:0), EC 3.1.1.5
   1-Acyl-sn-glycero-3-phosphoethanolamine (n-C16:0) + H2O => sn-Glycero-3-phosphoethanolamine + H+ + Hexadecanoate (n-C16:0)  (cytoplasm)
   Genes: Paeniclostridium_sordellii_CBA7122__.RAST.CDS.2111
   MetaNetX MNXR3279

120. Lysophospholipase L1 (2-acylglycerophosphoethanolamine, n-C16:1), EC 3.1.1.5
   1-Acyl-sn-glycero-3-phosphoethanolamine (n-C16:1) + H2O => sn-Glycero-3-phosphoethanolamine + H+ + Hexadecenoate (n-C16:1)  (cytoplasm)
   Genes: Paeniclostridium_sordellii_CBA7122__.RAST.CDS.2111
   MetaNetX MNXR94196

121. Lysophospholipase L1 (2-acylglycerophosphoethanolamine, n-C18:0), EC 3.1.1.5
   1-Acyl-sn-glycero-3-phosphoethanolamine (n-C18:0) + H2O => sn-Glycero-3-phosphoethanolamine + H+ + octadecanoate (n-C18:0)  (cytoplasm)
   Genes: Paeniclostridium_sordellii_CBA7122__.RAST.CDS.2111
   MetaNetX MNXR80382

122. Lysophospholipase L1 (2-acylglycerophosphoethanolamine, n-C18:1), EC 3.1.1.5
   1-Acyl-sn-glycero-3-phosphoethanolamine (n-C18:1) + H2O => sn-Glycero-3-phosphoethanolamine + H+ + octadecenoate (n-C18:1)  (cytoplasm)
   Genes: Paeniclostridium_sordellii_CBA7122__.RAST.CDS.2111
   MetaNetX MNXR80383

123. Lysophospholipase L1 (2-acylglycerophosphoglycerol, n-C12:0), EC 3.1.1.5
   1-Acyl-sn-glycero-3-phosphoglycerol (n-C12:0) + H2O => laurate + Glycerophosphoglycerol + H+  (cytoplasm)
   Genes: Paeniclostridium_sordellii_CBA7122__.RAST.CDS.2111
   MetaNetX MNXR94197

124. Glycerophosphodiester phosphodiesterase (Glycerophosphoglycerol), EC 3.1.4.46
   Glycerophosphoglycerol + H2O => Glycerol 3-phosphate + Glycerol + H+  (cytoplasm)
   Genes: Paeniclostridium_sordellii_CBA7122__.RAST.CDS.1140
   MetaNetX MNXR69183

125. Lysophospholipase L1 (2-acylglycerophosphoglycerol, n-C14:0), EC 3.1.1.5
   1-Acyl-sn-glycero-3-phosphoglycerol (n-C14:0) + H2O => Glycerophosphoglycerol + H+ + tetradecanoate (n-C14:0)  (cytoplasm)
   Genes: Paeniclostridium_sordellii_CBA7122__.RAST.CDS.2111
   MetaNetX MNXR94198

126. Lysophospholipase L1 (2-acylglycerophosphoglycerol, n-C14:1), EC 3.1.1.5
   1-Acyl-sn-glycero-3-phosphoglycerol (n-C14:1) + H2O => Glycerophosphoglycerol + H+ + tetradecenoate (n-C14:1)  (cytoplasm)
   Genes: Paeniclostridium_sordellii_CBA7122__.RAST.CDS.2111
   MetaNetX MNXR94199

127. Lysophospholipase L1 (2-acylglycerophosphoglycerol, n-C16:0), EC 3.1.1.5
   1-Acyl-sn-glycero-3-phosphoglycerol (n-C16:0) + H2O => Glycerophosphoglycerol + H+ + Hexadecanoate (n-C16:0)  (cytoplasm)
   Genes: Paeniclostridium_sordellii_CBA7122__.RAST.CDS.2111
   MetaNetX MNXR94200

128. Lysophospholipase L1 (2-acylglycerophosphoglycerol, n-C16:1), EC 3.1.1.5
   1-Acyl-sn-glycero-3-phosphoglycerol (n-C16:1) + H2O => Glycerophosphoglycerol + H+ + Hexadecenoate (n-C16:1)  (cytoplasm)
   Genes: Paeniclostridium_sordellii_CBA7122__.RAST.CDS.2111
   MetaNetX MNXR94201

129. Lysophospholipase L1 (2-acylglycerophosphoglycerol, n-C18:0), EC 3.1.1.5
   1-Acyl-sn-glycero-3-phosphoglycerol (n-C18:0) + H2O => Glycerophosphoglycerol + H+ + octadecanoate (n-C18:0)  (cytoplasm)
   Genes: Paeniclostridium_sordellii_CBA7122__.RAST.CDS.2111
   MetaNetX MNXR94202

130. Lysophospholipase L1 (2-acylglycerophosphoglycerol, n-C18:1), EC 3.1.1.5
   1-Acyl-sn-glycero-3-phosphoglycerol (n-C18:1) + H2O => Glycerophosphoglycerol + H+ + octadecenoate (n-C18:1)  (cytoplasm)
   Genes: Paeniclostridium_sordellii_CBA7122__.RAST.CDS.2111
   MetaNetX MNXR69346

131. Lysophospholipase L2 (2-acylglycerophosphotidate, n-C12:0), EC 3.1.1.5
   2-dodecanoyl-sn-glycerol 3-phosphate + H2O => laurate + Glycerol 3-phosphate + 2 H+  (cytoplasm)
   Genes: Paeniclostridium_sordellii_CBA7122__.RAST.CDS.2111
   MetaNetX MNXR69347

132. Lysophospholipase L2 (2-acylglycerophosphotidate, n-C14:0), EC 3.1.1.5
   2-tetradecanoyl-sn-glycerol 3-phosphate + H2O => Glycerol 3-phosphate + 2 H+ + tetradecanoate (n-C14:0)  (cytoplasm)
   Genes: Paeniclostridium_sordellii_CBA7122__.RAST.CDS.2111
   MetaNetX MNXR69348

133. Lysophospholipase L2 (2-acylglycerophosphotidate, n-C14:1), EC 3.1.1.5
   2-tetradec-7-enoyl-sn-glycerol 3-phosphate + H2O => Glycerol 3-phosphate + 2 H+ + tetradecenoate (n-C14:1)  (cytoplasm)
   Genes: Paeniclostridium_sordellii_CBA7122__.RAST.CDS.2111
   MetaNetX MNXR69349

134. Lysophospholipase L2 (2-acylglycerophosphotidate, n-C16:0), EC 3.1.1.5
   2-hexadecanoyl-sn-glycerol 3-phosphate + H2O => Glycerol 3-phosphate + 2 H+ + Hexadecanoate (n-C16:0)  (cytoplasm)
   Genes: Paeniclostridium_sordellii_CBA7122__.RAST.CDS.2111
   MetaNetX MNXR83224

135. Lysophospholipase L2 (2-acylglycerophosphotidate, n-C16:1), EC 3.1.1.5
   2-hexadec-9-enoyl-sn-glycerol 3-phosphate + H2O => Glycerol 3-phosphate + 2 H+ + Hexadecenoate (n-C16:1)  (cytoplasm)
   Genes: Paeniclostridium_sordellii_CBA7122__.RAST.CDS.2111
   MetaNetX MNXR80385

136. Lysophospholipase L2 (2-acylglycerophosphotidate, n-C18:0), EC 3.1.1.5
   2-octadecanoyl-sn-glycerol 3-phosphate + H2O => Glycerol 3-phosphate + 2 H+ + octadecanoate (n-C18:0)  (cytoplasm)
   Genes: Paeniclostridium_sordellii_CBA7122__.RAST.CDS.2111
   MetaNetX MNXR83225

137. Lysophospholipase L2 (2-acylglycerophosphotidate, n-C18:1), EC 3.1.1.5
   2-octadec-11-enoyl-sn-glycerol 3-phosphate + H2O => Glycerol 3-phosphate + 2 H+ + octadecenoate (n-C18:1)  (cytoplasm)
   Genes: Paeniclostridium_sordellii_CBA7122__.RAST.CDS.2111
   MetaNetX MNXR69352

138. Lysophospholipase L2 (2-acylglycerophosphoethanolamine, n-C12:0), EC 3.1.1.5
   2-Acyl-sn-glycero-3-phosphoethanolamine (n-C12:0) + H2O => laurate + sn-Glycero-3-phosphoethanolamine + H+  (cytoplasm)
   Genes: Paeniclostridium_sordellii_CBA7122__.RAST.CDS.2111
   MetaNetX MNXR94217

139. Lysophospholipase L2 (2-acylglycerophosphoethanolamine, n-C14:0), EC 3.1.1.5
   2-Acyl-sn-glycero-3-phosphoethanolamine (n-C14:0) + H2O => sn-Glycero-3-phosphoethanolamine + H+ + tetradecanoate (n-C14:0)  (cytoplasm)
   Genes: Paeniclostridium_sordellii_CBA7122__.RAST.CDS.2111
   MetaNetX MNXR3312

140. Lysophospholipase L2 (2-acylglycerophosphoethanolamine, n-C14:1), EC 3.1.1.5
   2-Acyl-sn-glycero-3-phosphoethanolamine (n-C14:1) + H2O => sn-Glycero-3-phosphoethanolamine + H+ + tetradecenoate (n-C14:1)  (cytoplasm)
   Genes: Paeniclostridium_sordellii_CBA7122__.RAST.CDS.2111
   MetaNetX MNXR94218

141. Lysophospholipase L2 (2-acylglycerophosphoethanolamine, n-C16:0), EC 3.1.1.5
   2-Acyl-sn-glycero-3-phosphoethanolamine (n-C16:0) + H2O => sn-Glycero-3-phosphoethanolamine + H+ + Hexadecanoate (n-C16:0)  (cytoplasm)
   Genes: Paeniclostridium_sordellii_CBA7122__.RAST.CDS.2111
   MetaNetX MNXR69370

142. Lysophospholipase L2 (2-acylglycerophosphoethanolamine, n-C16:1), EC 3.1.1.5
   2-Acyl-sn-glycero-3-phosphoethanolamine (n-C16:1) + H2O => sn-Glycero-3-phosphoethanolamine + H+ + Hexadecenoate (n-C16:1)  (cytoplasm)
   Genes: Paeniclostridium_sordellii_CBA7122__.RAST.CDS.2111
   MetaNetX MNXR94219

143. Lysophospholipase L2 (2-acylglycerophosphoethanolamine, n-C18:0), EC 3.1.1.5
   2-Acyl-sn-glycero-3-phosphoethanolamine (n-C18:0) + H2O => sn-Glycero-3-phosphoethanolamine + H+ + octadecanoate (n-C18:0)  (cytoplasm)
   Genes: Paeniclostridium_sordellii_CBA7122__.RAST.CDS.2111
   MetaNetX MNXR69371

144. Lysophospholipase L2 (2-acylglycerophosphoethanolamine, n-C18:1), EC 3.1.1.5
   2-Acyl-sn-glycero-3-phosphoethanolamine (n-C18:1) + H2O => sn-Glycero-3-phosphoethanolamine + H+ + octadecenoate (n-C18:1)  (cytoplasm)
   Genes: Paeniclostridium_sordellii_CBA7122__.RAST.CDS.2111
   MetaNetX MNXR94220

145. Lysophospholipase L2 (2-acylglycerophosphoglycerol, n-C12:0), EC 3.1.1.5
   2-Acyl-sn-glycero-3-phosphoglycerol (n-C12:0) + H2O => laurate + Glycerophosphoglycerol + H+  (cytoplasm)
   Genes: Paeniclostridium_sordellii_CBA7122__.RAST.CDS.2111
   MetaNetX MNXR94221

146. Lysophospholipase L2 (2-acylglycerophosphoglycerol, n-C14:0), EC 3.1.1.5
   2-Acyl-sn-glycero-3-phosphoglycerol (n-C14:0) + H2O => Glycerophosphoglycerol + H+ + tetradecanoate (n-C14:0)  (cytoplasm)
   Genes: Paeniclostridium_sordellii_CBA7122__.RAST.CDS.2111
   MetaNetX MNXR94222

147. Lysophospholipase L2 (2-acylglycerophosphoglycerol, n-C14:1), EC 3.1.1.5
   2-Acyl-sn-glycero-3-phosphoglycerol (n-C14:1) + H2O => Glycerophosphoglycerol + H+ + tetradecenoate (n-C14:1)  (cytoplasm)
   Genes: Paeniclostridium_sordellii_CBA7122__.RAST.CDS.2111
   MetaNetX MNXR94223

148. Lysophospholipase L2 (2-acylglycerophosphoglycerol, n-C16:0), EC 3.1.1.5
   2-Acyl-sn-glycero-3-phosphoglycerol (n-C16:0) + H2O => Glycerophosphoglycerol + H+ + Hexadecanoate (n-C16:0)  (cytoplasm)
   Genes: Paeniclostridium_sordellii_CBA7122__.RAST.CDS.2111
   MetaNetX MNXR94224

149. Lysophospholipase L2 (2-acylglycerophosphoglycerol, n-C16:1), EC 3.1.1.5
   2-Acyl-sn-glycero-3-phosphoglycerol (n-C16:1) + H2O => Glycerophosphoglycerol + H+ + Hexadecenoate (n-C16:1)  (cytoplasm)
   Genes: Paeniclostridium_sordellii_CBA7122__.RAST.CDS.2111
   MetaNetX MNXR94225

150. Lysophospholipase L2 (2-acylglycerophosphoglycerol, n-C18:0), EC 3.1.1.5
   2-Acyl-sn-glycero-3-phosphoglycerol (n-C18:0) + H2O => Glycerophosphoglycerol + H+ + octadecanoate (n-C18:0)  (cytoplasm)
   Genes: Paeniclostridium_sordellii_CBA7122__.RAST.CDS.2111
   MetaNetX MNXR94226

151. Lysophospholipase L2 (2-acylglycerophosphoglycerol, n-C18:1), EC 3.1.1.5
   2-Acyl-sn-glycero-3-phosphoglycerol (n-C18:1) + H2O => Glycerophosphoglycerol + H+ + octadecenoate (n-C18:1)  (cytoplasm)
   Genes: Paeniclostridium_sordellii_CBA7122__.RAST.CDS.2111
   MetaNetX MNXR94227